A KEGG organism pathway
Organism: Alloacidobacterium dinghuense (Prokaryotes > Bacteria > Acidobacteriota > Alloacidobacterium)
Genes are placed on KEGG's reference pathway by orthology. The organism may not use every step.

## Genes
* mutS (H7849_08610): DNA mismatch repair protein MutS [K03555]
* H7849_21445: endonuclease MutS2 [K07456]
* mutL (H7849_18490): DNA mismatch repair endonuclease MutL [K03572]
* H7849_18180: UvrD-helicase domain-containing protein [K03657; EC 5.6.2.4]
* xseA (H7849_04775): exodeoxyribonuclease VII large subunit [K03601; EC 3.1.11.6]
* xseB (H7849_08855): exodeoxyribonuclease VII small subunit [K03602; EC 3.1.11.6]
* H7849_12305: single-stranded DNA-binding protein [K03111]
* dnaE (H7849_08485): DNA polymerase III subunit alpha [K02337; EC 2.7.7.7]
* H7849_21425: DNA polymerase III subunit beta [K02338; EC 2.7.7.7]
* dnaX (H7849_03380): DNA polymerase III subunit gamma/tau [K02343; EC 2.7.7.7]
* holA (H7849_04570): DNA polymerase III subunit delta [K02340; EC 2.7.7.7]
* H7849_11030: DNA polymerase III subunit delta' [K02341; EC 2.7.7.7]
* ligA (H7849_20160): NAD-dependent DNA ligase LigA [K01972; EC 6.5.1.2]

Name of this pathway: Mismatch repair - Alloacidobacterium dinghuense
KEGG pathway adin03430
Class: Genetic Information Processing > Replication and repair
